Proteasomal Pup-dependent pathway in Modestobacter italicus

Class: Protein degradation. Proteins placed by automatic annotation (unreviewed entries).

Other members. Genes: pup (MODMU_2601, I4EXB7), prcB (MODMU_2603, I4EXB9), prcA (MODMU_2604, I4EXC0), pafA (MODMU_2605, I4EXC1)
